Glycogen biosynthesis in Mus spicilegus

Class: Glycan biosynthesis. Proteins placed by automatic annotation (unreviewed entries).

Member: glycogen(starch) synthase (EC 2.4.1.11). Genes: ENSMSIG00000019806.1 (A0A8C6HK98), ENSMSIG00000019369.1 (A0A8C6HKI8)
  [(1->4)-alpha-D-glucosyl](n) + UDP-alpha-D-glucose = [(1->4)-alpha-D-glucosyl](n+1) + UDP + H(+) [RHEA:18549]
Member: UTP--glucose-1-phosphate uridylyltransferase (EC 2.7.7.9). Genes: ENSMSIG00000014630.1 (A0A8C6H8N1)
  alpha-D-glucose 1-phosphate + UTP + H(+) = UDP-alpha-D-glucose + diphosphate [RHEA:19889]
